NADH dehydrogenase in Pluralibacter gergoviae FB2

Genome GCF_000757785.1 (Gammaproteobacteria); 14 of 15 orthologous groups present.

- NuoB, NADH:ubiquinone oxidoreductase 20 kD subunit (chain B) or related Fe-S oxidoreductase (COG0377; EC 7.1.1.2): LG71_RS11740 (WP_043082722.1, 224 aa)
  a ubiquinone + NADH + 5 H(+)(in) = a ubiquinol + NAD(+) + 4 H(+)(out)
- NuoD, NADH:ubiquinone oxidoreductase 49 kD subunit (chain D) (COG0649; EC 7.1.1.2): LG71_RS11745 (WP_086498768.1, 601 aa)
  a ubiquinone + NADH + 5 H(+)(in) = a ubiquinol + NAD(+) + 4 H(+)(out)
- NuoK, NADH:ubiquinone oxidoreductase subunit 11 or 4L (chain K) (COG0713; EC 7.1.1.2): LG71_RS11780 (WP_043082730.1, 100 aa)
  a ubiquinone + NADH + 5 H(+)(in) = a ubiquinol + NAD(+) + 4 H(+)(out)
- NuoA, NADH:ubiquinone oxidoreductase subunit 3 (chain A) (COG0838; EC 7.1.1.2): LG71_RS11735 (WP_043082721.1, 148 aa)
  a ubiquinone + NADH + 5 H(+)(in) = a ubiquinol + NAD(+) + 4 H(+)(out)
- NuoJ, NADH:ubiquinone oxidoreductase subunit 6 (chain J) (COG0839; EC 7.1.1.2): LG71_RS11775 (WP_043082729.1, 184 aa)
  a ubiquinone + NADH + 5 H(+)(in) = a ubiquinol + NAD(+) + 4 H(+)(out)
- NuoC, NADH:ubiquinone oxidoreductase 27 kD subunit (chain C) (COG0852; EC 7.1.1.2): LG71_RS11745 (WP_086498768.1, 601 aa)
  a ubiquinone + NADH + 5 H(+)(in) = a ubiquinol + NAD(+) + 4 H(+)(out)
- NuoH, NADH:ubiquinone oxidoreductase subunit 1 (chain H) (COG1005; EC 7.1.1.2): LG71_RS11765 (WP_043082726.1, 325 aa)
  a ubiquinone + NADH + 5 H(+)(in) = a ubiquinol + NAD(+) + 4 H(+)(out)
- NuoN, NADH:ubiquinone oxidoreductase subunit 2 (chain N) (COG1007; EC 7.1.1.2): LG71_RS11795 (WP_043082735.1, 485 aa)
  a ubiquinone + NADH + 5 H(+)(in) = a ubiquinol + NAD(+) + 4 H(+)(out)
- NuoM, NADH:ubiquinone oxidoreductase subunit 4 (chain M) (COG1008; EC 7.1.1.2): LG71_RS11790 (WP_043082734.1, 509 aa)
  a ubiquinone + NADH + 5 H(+)(in) = a ubiquinol + NAD(+) + 4 H(+)(out)
- NuoL, Membrane H+-translocase/NADH:ubiquinone oxidoreductase subunit 5 (chain L)/Multisubunit Na+/H+ antiporter, MnhA subunit (COG1009; EC 7.1.1.2): LG71_RS11785 (WP_043082732.1, 613 aa)
  a ubiquinone + NADH + 5 H(+)(in) = a ubiquinol + NAD(+) + 4 H(+)(out)
- NuoG, NADH dehydrogenase/NADH:ubiquinone oxidoreductase 75 kD subunit (chain G) (COG1034; EC 7.1.1.2): LG71_RS11760 (WP_043082725.1, 908 aa)
  a ubiquinone + NADH + 5 H(+)(in) = a ubiquinol + NAD(+) + 4 H(+)(out)
- NuoI, Formate hydrogenlyase subunit 6/NADH:ubiquinone oxidoreductase 23 kD subunit (chain I) (COG1143; EC 7.1.1.2): LG71_RS09520 (WP_043082306.1, 180 aa), LG71_RS10515 (WP_043082498.1, 86 aa), LG71_RS11770 (WP_043082727.1, 180 aa)
  a ubiquinone + NADH + 5 H(+)(in) = a ubiquinol + NAD(+) + 4 H(+)(out)
- NuoF, NADH:ubiquinone oxidoreductase, NADH-binding 51 kD subunit (chain F) (COG1894; EC 7.1.1.2): LG71_RS11755 (WP_043082724.1, 445 aa)
  a ubiquinone + NADH + 5 H(+)(in) = a ubiquinol + NAD(+) + 4 H(+)(out)
- NuoE, NADH:ubiquinone oxidoreductase 24 kD subunit (chain E) (COG1905; EC 7.1.1.2): LG71_RS11750 (WP_043082723.1, 166 aa)
  a ubiquinone + NADH + 5 H(+)(in) = a ubiquinol + NAD(+) + 4 H(+)(out)
Not found in this genome: NDUFA12 (COG3761)
